EMBL GEMs Asticcacaulis biprosthecum C19: Amino acids and related molecules
Organism: Asticcacaulis biprosthecum C19
6 reactions and 4 genes.
The model file names no subsystems; reactions are grouped by the subsystem or pathway that their identifiers have in BiGG, VMH, KEGG or MetaCyc, so a group may be only a fragment of its pathway.

reaction | equation | compartment | EC | gene rule | PMID
Dihydroxy acid dehydratase  2 3 dihydroxy 3 methylpentanoate | (R)-2,3-Dihydroxy-3-methylpentanoate => H2O + R 2 Oxo 3 methylpentanoate | cytosol | - | WP_006273105.1 | -
Isoleucine dehydrogenase | H2O + L-Isoleucine + NAD+ <=> H+ + NADH + Ammonium + R 2 Oxo 3 methylpentanoate | cytosol | 1.4.1.20, 1.4.1.9 | WP_006274655.1 | -
Histidinol phosphate transaminase | L-Glutamate + 3-(Imidazol-4-yl)-2-oxopropyl phosphate => 2-Oxoglutarate + H+ + L-Histidinol phosphate | cytosol | 2.6.1.9 | WP_006271674.1 | -
5 deoxyribos 5 ylhomocysteinase | H2O + S-Ribosyl-L-homocysteine => L-Homocysteine + D-Ribose | cytosol | 4.4.1.21 | - | -
L methionine S oxide reductase  trdrd | Reduced thioredoxin + L Methionine S oxide => H2O + L-Methionine + Oxidized thioredoxin | cytosol | 1.8.4.13, 1.8.4.14 | WP_006273786.1 | -
L methionine S oxide reductase  H2O2 | Hydrogen peroxide + L-Methionine => H2O + L Methionine S oxide | cytosol | - | WP_006273786.1 | -

Genes: WP_006273105.1, WP_006271674.1, WP_006274655.1, WP_006273786.1